Gemmobacter-aquarius (paromita98/RECONSTRUCTION-OF-GENOME-SCALE-METABOLIC-MODEL): D-glucarate degradation I
Organism: Paragemmobacter aquarius
5 reactions and 1 gene.

1. 5-Dehydro-4-deoxy-D-glucarate tartronate-semialdehyde-lyase, EC 4.1.2.20
   5-Dehydro-4-deoxy-D-glucarate <-> Pyruvate + Tartronate semialdehyde  (cytosol)
   Genes: NZ_CP028918_1_2468749_2468003

2. rxn02346, EC 4.1.2.20
   Pyruvate + Tartronate semialdehyde <-> 2-Dehydro-3-deoxy-D-glucarate  (cytosol)
   Genes: NZ_CP028918_1_2468749_2468003

3. (R)-Glycerate:NAD+ oxidoreductase, EC 1.1.1.60
   H+ + Tartronate semialdehyde + NADH -> NAD + Glycerate  (cytosol)

4. ATP:(R)-glycerate 2-phosphotransferase, EC 2.7.1.165
   ATP + Glycerate -> H+ + ADP + 2-Phospho-D-glycerate  (cytosol)

5. (R)-Glycerate:NADP+ oxidoreductase, EC 1.1.1.60
   H+ + Tartronate semialdehyde + NADPH -> NADP + Glycerate  (cytosol)